Phospholipid metabolism in Arthrobacter psychrochitiniphilus

Class: Lipid metabolism. Proteins placed by automatic annotation (unreviewed entries).

Other members. Genes: pgsA (CVS29_00300, A0A2V3DVA3), CVS29_00715 (A0A2V3DVH2)
